Pyrimidine metabolism - Celeribacter indicus
KEGG pathway cid00240
Organism: Celeribacter indicus (Prokaryotes > Bacteria > Alphaproteobacteria > Celeribacter)
Derived from the reference map by orthology, which does not show that the pathway is active here.
Class: Metabolism > Nucleotide metabolism

Pyrimidine degradation, uracil => beta-alanine, thymine => 3-aminoisobutanoate (module M00046, complete in this genome)
1. Uracil <=> 5,6-Dihydrouracil. 5,6-Dihydrouracil + NAD+ <=> Uracil + NADH + H+ (R00977, EC 1.3.1.1). Catalysed by dihydropyrimidine dehydrogenase (NAD+) subunit PreT: P73_3030; dihydropyrimidine dehydrogenase (NAD+) subunit PreA: P73_3029.
2. 5,6-Dihydrouracil <=> 3-Ureidopropionate. 5,6-Dihydrouracil + H2O <=> 3-Ureidopropionate (R02269, EC 3.5.2.2). Catalysed by dihydropyrimidinase: P73_2863, P73_3025, P73_4055.
3. 3-Ureidopropionate => beta-Alanine. 3-Ureidopropionate + H2O <=> beta-Alanine + CO2 + Ammonia (R00905, EC 3.5.1.6). Catalysed by beta-ureidopropionase / N-carbamoyl-L-amino-acid hydrolase: P73_2850, P73_3026, P73_3941, P73_1388.
4. New starting compound: Thymine <=> (R)-5,6-Dihydrothymine. (R)-5,6-Dihydrothymine + NAD+ <=> Thymine + NADH + H+ (R11026, EC 1.3.1.1). Catalysed by dihydropyrimidine dehydrogenase (NAD+) subunit PreT: P73_3030; dihydropyrimidine dehydrogenase (NAD+) subunit PreA: P73_3029.
5. (R)-5,6-Dihydrothymine <=> (R)-3-Ureidoisobutyrate. (R)-5,6-Dihydrothymine + H2O <=> (R)-3-Ureidoisobutyrate (R03055, EC 3.5.2.2). Catalysed by dihydropyrimidinase: P73_2863, P73_3025, P73_4055.
6. (R)-3-Ureidoisobutyrate => (R)-3-Amino-2-methylpropanoate. (R)-3-Ureidoisobutyrate + H2O <=> (R)-3-Amino-2-methylpropanoate + CO2 + Ammonia (R04666, EC 3.5.1.6). Catalysed by beta-ureidopropionase / N-carbamoyl-L-amino-acid hydrolase: P73_2850, P73_3026, P73_3941, P73_1388.

Pyrimidine deoxyribonucleotide biosynthesis, UDP => dTTP (module M00938, complete in this genome)
1. UDP => dUDP. dUDP + Thioredoxin disulfide + H2O <=> Thioredoxin + UDP (R02018, EC 1.17.4.1). Catalysed by ribonucleoside-diphosphate reductase alpha chain: P73_2957, P73_3798, P73_1160; ribonucleoside-diphosphate reductase beta chain: nrdF (P73_1161).
2. dUDP <=> dUTP. ATP + dUDP <=> ADP + dUTP (R02331, EC 2.7.4.6). Catalysed by nucleoside-diphosphate kinase: P73_2651.
3. dUTP => dUMP. dUTP + H2O <=> dUMP + Diphosphate (R02100, EC 3.6.1.23). Catalysed by dUTP diphosphatase: dut (P73_3822).
4. dUMP => dTMP. dUMP + 5,10-Methylenetetrahydrofolate <=> Dihydrofolate + dTMP (R02101, EC 2.1.1.45). Catalysed by thymidylate synthase: P73_3542.
5. dTMP => dTDP. ATP + dTMP <=> ADP + dTDP (R02094, EC 2.7.4.9). Catalysed by dTMP kinase: P73_3155.
6. dTDP <=> dTTP. ATP + dTDP <=> ADP + dTTP (R02093, EC 2.7.4.6). Catalysed by nucleoside-diphosphate kinase: P73_2651.

Pyrimidine ribonucleotide biosynthesis, UMP => UDP/UTP,CDP/CTP (module M00052, complete in this genome)
1. UMP <=> UDP. ATP + UMP <=> ADP + UDP (R00158, EC 2.7.4.22). Catalysed by uridylate kinase: pyrH (P73_2621).
2. UDP <=> UTP. ATP + UDP <=> ADP + UTP (R00156, EC 2.7.4.6). Catalysed by nucleoside-diphosphate kinase: P73_2651.
3. UTP => CTP. ATP + UTP + Ammonia <=> ADP + Orthophosphate + CTP (R00571, EC 6.3.4.2). Catalysed by CTP synthase: pyrG (P73_3515). Alternatively: ATP + UTP + L-Glutamine + H2O <=> ADP + Orthophosphate + CTP + L-Glutamate (R00573, EC 6.3.4.2). Catalysed by CTP synthase: pyrG.
4. CTP <=> CDP. ATP + CDP <=> ADP + CTP (R00570, EC 2.7.4.6). Catalysed by nucleoside-diphosphate kinase: P73_2651.

Deoxyribonucleotide biosynthesis, ADP/GDP/CDP/UDP => dATP/dGTP/dCTP/dUTP (module M00053, complete in this genome)
1. ADP => dADP. dADP + Thioredoxin disulfide + H2O <=> Thioredoxin + ADP (R02017, EC 1.17.4.1). Catalysed by ribonucleoside-diphosphate reductase alpha chain: P73_2957, P73_3798, P73_1160; ribonucleoside-diphosphate reductase beta chain: nrdF.
2. dADP => dATP. ATP + dADP <=> ADP + dATP (R01137, EC 2.7.4.6). Catalysed by nucleoside-diphosphate kinase: P73_2651.
3. New starting compound: GDP => dGDP. dGDP + Thioredoxin disulfide + H2O <=> GDP + Thioredoxin (R02019, EC 1.17.4.1). Catalysed by ribonucleoside-diphosphate reductase alpha chain: P73_2957, P73_3798, P73_1160; ribonucleoside-diphosphate reductase beta chain: nrdF.
4. dGDP => dGTP. ATP + dGDP <=> ADP + dGTP (R01857, EC 2.7.4.6). Catalysed by nucleoside-diphosphate kinase: P73_2651.
5. New starting compound: CDP => dCDP. dCDP + Thioredoxin disulfide + H2O <=> Thioredoxin + CDP (R02024, EC 1.17.4.1). Catalysed by ribonucleoside-diphosphate reductase alpha chain: P73_2957, P73_3798, P73_1160; ribonucleoside-diphosphate reductase beta chain: nrdF.
6. dCDP <=> dCTP. ATP + dCDP <=> ADP + dCTP (R02326, EC 2.7.4.6). Catalysed by nucleoside-diphosphate kinase: P73_2651.
7. New starting compound: UDP => dUDP. Reaction R02018 (P73_2957, P73_3798, P73_1160, nrdF), as in step 1 of module M00938.
8. dUDP <=> dUTP. Reaction R02331 (P73_2651), as in step 2 of module M00938.

De novo pyrimidine biosynthesis, glutamine (+ PRPP) => UMP (module M00051, partly present)
1. L-Glutamine => Carbamoyl phosphate. 2 ATP + L-Glutamine + HCO3- + H2O <=> 2 ADP + Orthophosphate + L-Glutamate + Carbamoyl phosphate (R00575, EC 6.3.5.5). Catalysed by carbamoyl-phosphate synthase large subunit: carB (P73_3609); carbamoyl-phosphate synthase small subunit: P73_3169.
2. Carbamoyl phosphate => N-Carbamoyl-L-aspartate. Carbamoyl phosphate + L-Aspartate <=> Orthophosphate + N-Carbamoyl-L-aspartate (R01397, EC 2.1.3.2). Catalysed by aspartate carbamoyltransferase catalytic subunit: pyrB (P73_4280).
3. N-Carbamoyl-L-aspartate <=> (S)-Dihydroorotate. (S)-Dihydroorotate + H2O <=> N-Carbamoyl-L-aspartate (R01993, EC 3.5.2.3). Catalysed by dihydroorotase: P73_3398, P73_4282.
4. (S)-Dihydroorotate <=> Orotate. (S)-Dihydroorotate + Quinone <=> Orotate + Hydroquinone (R01868, EC 1.3.5.2). Catalysed by dihydroorotate dehydrogenase: P73_0901. Alternatively: (S)-Dihydroorotate + NAD+ <=> Orotate + H+ + NADH (R01869, EC 1.3.1.14). Catalysed by dihydroorotate dehydrogenase electron transfer subunit: P73_3939; dihydroorotate dehydrogenase (NAD+) catalytic subunit: P73_1988, P73_3940.
5. Orotate + 5-Phospho-alpha-D-ribose 1-diphosphate <=> Orotidine 5'-phosphate. Orotidine 5'-phosphate + Diphosphate <=> Orotate + 5-Phospho-alpha-D-ribose 1-diphosphate (R01870, EC 2.4.2.10). Catalysed by orotate phosphoribosyltransferase: pyrE (P73_3399), pyrE (P73_3942).
6. Orotidine 5'-phosphate => UMP. Orotidine 5'-phosphate <=> UMP + CO2 (R00965, EC 4.1.1.23). Catalysed by orotidine-5'-phosphate decarboxylase: P73_0461.

Further reactions
Uracil => (Z)-3-Ureidoacrylate peracid. Uracil + Reduced FMN + Oxygen <=> (Z)-3-Ureidoacrylate peracid + FMN (R09936, EC 1.14.99.46). Catalysed by pyrimidine oxygenase: P73_1975.
Uracil => UMP. UMP + Diphosphate <=> Uracil + 5-Phospho-alpha-D-ribose 1-diphosphate (R00966, EC 2.4.2.9). Catalysed by uracil phosphoribosyltransferase: upp (P73_0888).
UMP => Uridine. UMP + H2O <=> Uridine + Orthophosphate (R00963, EC 3.1.3.5). Catalysed by 5'/3'-nucleotidase: P73_3410; 5'-nucleotidase / UDP-sugar diphosphatase: P73_0905.
Uracil <=> Pseudouridine 5'-phosphate. Uracil + D-Ribose 5-phosphate <=> Pseudouridine 5'-phosphate + H2O (R01055, EC 4.2.1.70). Catalysed by pseudouridylate synthase: P73_2549.
dUMP => dUDP. ATP + dUMP <=> ADP + dUDP (R02098, EC 2.7.4.9). Catalysed by dTMP kinase: P73_3155.
dUMP => Deoxyuridine. dUMP + H2O <=> Deoxyuridine + Orthophosphate (R02102, EC 3.1.3.5, 3.1.3.89). Catalysed by 5'/3'-nucleotidase: P73_3410; 5'-nucleotidase: P73_0150; 5'-nucleotidase / UDP-sugar diphosphatase: P73_0905.
Deoxyuridine => dUMP. ATP + Deoxyuridine <=> ADP + dUMP (R02099, EC 2.7.1.21). Catalysed by thymidine kinase: P73_3612.
Deoxyuridine <=> Uracil. Deoxyuridine + Orthophosphate <=> Uracil + 2-Deoxy-D-ribose 1-phosphate (R02484, EC 2.4.2.4). Catalysed by thymidine phosphorylase: P73_4647, deoA (P73_0885).
dTMP => Thymidine. dTMP + H2O <=> Thymidine + Orthophosphate (R01569, EC 3.1.3.5, 3.1.3.89). Catalysed by 5'/3'-nucleotidase: P73_3410; 5'-nucleotidase: P73_0150; 5'-nucleotidase / UDP-sugar diphosphatase: P73_0905.
Thymidine => dTMP. ATP + Thymidine <=> ADP + dTMP (R01567, EC 2.7.1.21). Catalysed by thymidine kinase: P73_3612.
Thymidine <=> Thymine + 2-Deoxy-D-ribose 1-phosphate. Thymidine + Orthophosphate <=> Thymine + 2-Deoxy-D-ribose 1-phosphate (R01570, EC 2.4.2.4). Catalysed by thymidine phosphorylase: P73_4647, deoA.
dTTP => dTMP. dTTP + H2O <=> dTMP + Diphosphate (R11323, EC 3.6.1.9, 3.6.1.-). Catalysed by nucleoside triphosphate diphosphatase: mazG (P73_2490); nucleoside triphosphate pyrophosphatase: P73_0207, P73_1411.
UTP => UMP. UTP + H2O <=> UMP + Diphosphate (R00662, EC 3.6.1.9, 3.6.1.-). Catalysed by nucleoside triphosphate diphosphatase: mazG; nucleoside triphosphate pyrophosphatase: P73_0207, P73_1411.
CTP => CMP. CTP + H2O <=> CMP + Diphosphate (R00515, EC 3.6.1.9, 3.6.1.-). Catalysed by nucleoside triphosphate diphosphatase: mazG; nucleoside triphosphate pyrophosphatase: P73_0207, P73_1411.
Cytosine => Uracil. Cytosine + H2O <=> Uracil + Ammonia (R00974, EC 3.5.4.1). Catalysed by cytosine/creatinine deaminase: P73_2032, P73_3052.
CMP => Cytidine. CMP + H2O <=> Cytidine + Orthophosphate (R00511, EC 3.1.3.5). Catalysed by 5'/3'-nucleotidase: P73_3410; 5'-nucleotidase / UDP-sugar diphosphatase: P73_0905.
CMP <=> CDP. ATP + CMP <=> ADP + CDP (R00512, EC 2.7.4.25). Catalysed by CMP/dCMP kinase: cmk (P73_1330).
dCMP => Deoxycytidine. dCMP + H2O <=> Deoxycytidine + Orthophosphate (R01664, EC 3.1.3.5, 3.1.3.89). Catalysed by 5'/3'-nucleotidase: P73_3410; 5'-nucleotidase: P73_0150; 5'-nucleotidase / UDP-sugar diphosphatase: P73_0905.
dCMP <=> dCDP. ATP + dCMP <=> ADP + dCDP (R01665, EC 2.7.4.25). Catalysed by CMP/dCMP kinase: cmk.
2'-Deoxy-5-hydroxymethylcytidine-5'-diphosphate => 2'-Deoxy-5-hydroxymethylcytidine-5'-triphosphate. 2'-Deoxy-5-hydroxymethylcytidine-5'-diphosphate + ATP <=> 2'-Deoxy-5-hydroxymethylcytidine-5'-triphosphate + ADP (R00139, EC 2.7.4.6). Catalysed by nucleoside-diphosphate kinase: P73_2651.
Deoxycytidine => Deoxyuridine. Deoxycytidine + H2O <=> Deoxyuridine + Ammonia (R02485, EC 3.5.4.5). Catalysed by cytidine deaminase: P73_0884.
dCTP => dUTP. dCTP + H2O <=> dUTP + Ammonia (R02325, EC 3.5.4.13). Catalysed by dCTP deaminase: P73_2682.
Cytidine => Uridine. Cytidine + H2O <=> Uridine + Ammonia (R01878, EC 3.5.4.5). Catalysed by cytidine deaminase: P73_0884.
5-Methylcytosine => Thymine. 5-Methylcytosine + H2O <=> Thymine + Ammonia (R01411, EC 3.5.4.1). Catalysed by cytosine/creatinine deaminase: P73_2032, P73_3052.
2',3'-Cyclic UMP => 3'-UMP. 2',3'-Cyclic UMP + H2O <=> 3'-UMP (R03538, EC 3.1.4.16). Catalysed by 2',3'-cyclic-nucleotide 2'-phosphodiesterase / 3'-nucleotidase: cpdB (P73_4209); 2',3'-cyclic-nucleotide 2'-phosphodiesterase: P73_1531.
3'-UMP => Uridine. 3'-UMP + H2O <=> Uridine + Orthophosphate (R01877, EC 3.1.3.6). Catalysed by 2',3'-cyclic-nucleotide 2'-phosphodiesterase / 3'-nucleotidase: cpdB; 5'/3'-nucleotidase: P73_3410.
2',3'-Cyclic CMP => 3'-CMP. 2',3'-Cyclic CMP + H2O <=> 3'-CMP (R03929, EC 3.1.4.16). Catalysed by 2',3'-cyclic-nucleotide 2'-phosphodiesterase / 3'-nucleotidase: cpdB; 2',3'-cyclic-nucleotide 2'-phosphodiesterase: P73_1531.
3'-CMP => Cytidine. 3'-CMP + H2O <=> Cytidine + Orthophosphate (R02370, EC 3.1.3.6). Catalysed by 2',3'-cyclic-nucleotide 2'-phosphodiesterase / 3'-nucleotidase: cpdB; 5'/3'-nucleotidase: P73_3410.

Modules complete in this genome
Pyrimidine degradation, uracil => beta-alanine, thymine => 3-aminoisobutanoate (M00046)
Pyrimidine ribonucleotide biosynthesis, UMP => UDP/UTP,CDP/CTP (M00052)
Deoxyribonucleotide biosynthesis, ADP/GDP/CDP/UDP => dATP/dGTP/dCTP/dUTP (M00053)
Pyrimidine deoxyribonucleotide biosynthesis, UDP => dTTP (M00938)
